Organism: Amborella trichopoda
Source: MapMan bin assignment (PLAZA 5.0)

Catalytic subunit (2):
ATR0561G089, ATR0752G102

Regulatory subunit (1):
ATR0743G027

MapMan bin: Amino acid metabolism > biosynthesis > pyruvate family > pyruvate-derived amino acids > acetolactate synthase complex
Identifier: 4.1.3.2.1
Parent bin: Amino acid metabolism > biosynthesis > pyruvate family > pyruvate-derived amino acids
Child terms with annotated genes: Amino acid metabolism > biosynthesis > pyruvate family > pyruvate-derived amino acids > acetolactate synthase complex > catalytic subunit (2); Amino acid metabolism > biosynthesis > pyruvate family > pyruvate-derived amino acids > acetolactate synthase complex > regulatory subunit (1)
